Pathway: Arginine and proline metabolism - Scytonema sp. HK-05
KEGG pathway scyt00330
Organism: Scytonema sp. HK-05 (Prokaryotes > Bacteria > Cyanobacteriota > Scytonema)
The steps and any description are KEGG's general ones. This genome's genes are matched to them by orthology.
Class: Metabolism > Amino acid metabolism

Proline biosynthesis, glutamate => proline (module M00015, complete in this genome)
1) L-Glutamate => L-Glutamyl 5-phosphate. ATP + L-Glutamate <=> ADP + L-Glutamyl 5-phosphate (R00239, EC 2.7.2.11). Catalysed by glutamate 5-kinase: SAMD_11930.
2) L-Glutamyl 5-phosphate => L-Glutamate 5-semialdehyde. L-Glutamate 5-semialdehyde + Orthophosphate + NADP+ <=> L-Glutamyl 5-phosphate + NADPH + H+ (R03313, EC 1.2.1.41). Catalysed by glutamate-5-semialdehyde dehydrogenase: SAMD_13280, SAMD_15020.
3) L-Glutamate 5-semialdehyde <=> (S)-1-Pyrroline-5-carboxylate. L-Glutamate 5-semialdehyde <=> (S)-1-Pyrroline-5-carboxylate + H2O (R03314). Non-enzymatic.
4) (S)-1-Pyrroline-5-carboxylate <=> L-Proline. L-Proline + NADP+ <=> (S)-1-Pyrroline-5-carboxylate + NADPH + H+ (R01251, EC 1.5.1.2). Catalysed by pyrroline-5-carboxylate reductase: SAMD_20050.

GABA biosynthesis, eukaryotes, putrescine => GABA (module M00135, complete in this genome)
1) Putrescine => N-Acetylputrescine. Reaction R01156. No gene is listed for this step.
2) N-Acetylputrescine => N4-Acetylaminobutanal. N-Acetylputrescine + H2O + Oxygen <=> N4-Acetylaminobutanal + Ammonia + Hydrogen peroxide (R04025, EC 1.4.3.4). Catalysed by monoamine oxidase: SAMD_08820, SAMD_20420, SAMD_54070, SAMD_63800, SAMD_66640.
3) N4-Acetylaminobutanal => 4-Acetamidobutanoate. N4-Acetylaminobutanal + NAD+ + H2O <=> 4-Acetamidobutanoate + NADH + H+ (R05050, EC 1.2.1.3). Catalysed by aldehyde dehydrogenase (NAD+): SAMD_14210, SAMD_15000.
4) 4-Acetamidobutanoate => 4-Aminobutanoate. Reaction R01987. No gene is listed for this step.

Proline degradation, proline => glutamate (module M00970, complete in this genome)
1) L-Proline => (S)-1-Pyrroline-5-carboxylate. L-Proline + Quinone <=> (S)-1-Pyrroline-5-carboxylate + Hydroquinone (R01253, EC 1.5.5.2). Catalysed by RHH-type transcriptional regulator, proline utilization regulon repressor / proline dehydrogenase / delta 1-pyrroline-5-carboxylate dehydrogenase: SAMD_64760.
2) (S)-1-Pyrroline-5-carboxylate <=> L-Glutamate 5-semialdehyde. L-Glutamate 5-semialdehyde <=> (S)-1-Pyrroline-5-carboxylate + H2O (R03314). Non-enzymatic.
3) L-Glutamate 5-semialdehyde => L-Glutamate. L-Glutamate 5-semialdehyde + NADP+ + H2O <=> L-Glutamate + NADPH + H+ (R13148, EC 1.2.1.88). Catalysed by RHH-type transcriptional regulator, proline utilization regulon repressor / proline dehydrogenase / delta 1-pyrroline-5-carboxylate dehydrogenase: SAMD_64760.

Polyamine biosynthesis, arginine => agmatine => putrescine => spermidine (module M00133, partly present)
1) L-Arginine => Agmatine. L-Arginine <=> Agmatine + CO2 (R00566, EC 4.1.1.19). Catalysed by arginine decarboxylase: SAMD_30440.
2) Agmatine => Putrescine. Agmatine + H2O <=> Putrescine + Urea (R01157, EC 3.5.3.11). Catalysed by agmatinase: SAMD_65330.
3) New starting compound: S-Adenosyl-L-methionine => S-Adenosylmethioninamine. Reaction R00178. No gene is listed for this step.
4) S-Adenosylmethioninamine + Putrescine => Spermidine. Reaction R01920. No gene is listed for this step.

Further reactions
- L-Arginine <=> Guanidinoacetate. L-Arginine + Glycine <=> L-Ornithine + Guanidinoacetate (R00565, EC 2.1.4.1). Catalysed by glycine amidinotransferase: SAMD_79430.
- (S)-1-Pyrroline-5-carboxylate <=> L-Proline. L-Proline + NAD+ <=> (S)-1-Pyrroline-5-carboxylate + NADH + H+ (R01248, EC 1.5.1.2). Catalysed by pyrroline-5-carboxylate reductase: SAMD_20050.
- L-Arginine => L-Ornithine. L-Arginine + 2 H2O <=> L-Ornithine + CO2 + 2 Ammonia (R13308, EC 3.5.3.27). Catalysed by arginine dihydrolase / ornithine cyclodeaminase: SAMD_52090.
- 4-Guanidinobutanamide => 4-Guanidinobutanoate. 4-Guanidinobutanamide + H2O <=> 4-Guanidinobutanoate + Ammonia (R03180, EC 3.5.1.4). Catalysed by amidase: SAMD_26050, SAMD_42000.
- 4-Aminobutanoate => 4-Guanidinobutanoate. L-Arginine + 4-Aminobutanoate <=> L-Ornithine + 4-Guanidinobutanoate (R01989, EC 2.1.4.1). Catalysed by glycine amidinotransferase: SAMD_79430.
- 4-Aminobutyraldehyde => 4-Aminobutanoate. 4-Aminobutyraldehyde + NADP+ + H2O <=> 4-Aminobutanoate + NADPH + H+ (R01986, EC 1.2.1.3). Catalysed by aldehyde dehydrogenase (NAD+): SAMD_14210, SAMD_15000.
- 4-Aminobutyraldehyde => 4-Aminobutanoate. 4-Aminobutyraldehyde + NAD+ + H2O <=> 4-Aminobutanoate + NADH + H+ (R02549, EC 1.2.1.3). Catalysed by aldehyde dehydrogenase (NAD+): SAMD_14210, SAMD_15000.
- Putrescine => N-Acetylputrescine. Acetyl-CoA + Putrescine <=> CoA + N-Acetylputrescine (R01154, EC 2.3.1.57). Catalysed by diamine N-acetyltransferase: SAMD_29240.
- Agmatine => N1-[(S)-3-amino-3-carboxypropyl]agmatine. N1-[(S)-3-amino-3-carboxypropyl]agmatine + NADP+ + H2O <=> Agmatine + L-Aspartate 4-semialdehyde + NADPH + H+ (R13291, EC 1.5.1.55). Catalysed by carboxyaminopropylagmatine dehydrogenase: SAMD_13800.
- N1-[(S)-3-amino-3-carboxypropyl]agmatine => N1-(3-Aminopropyl)agmatine. N1-[(S)-3-amino-3-carboxypropyl]agmatine <=> N1-(3-Aminopropyl)agmatine + CO2 (R13284, EC 4.1.1.127). Catalysed by carboxyaminopropylagmatine decarboxylase: SAMD_13790.
- Creatinine <=> Creatine. Creatinine + H2O <=> Creatine (R01884, EC 3.5.2.10). Catalysed by creatinine amidohydrolase: SAMD_35920, SAMD_67660.
- Creatinine => N-Methylhydantoin. Creatinine + H2O <=> N-Methylhydantoin + Ammonia (R02922, EC 3.5.4.21). Catalysed by cytosine/creatinine deaminase: SAMD_04360.
- N-Methylhydantoin <=> N-Carbamoylsarcosine. ATP + N-Methylhydantoin + 2 H2O <=> ADP + Orthophosphate + N-Carbamoylsarcosine (R03187, EC 3.5.2.14). Catalysed by N-methylhydantoinase B: SAMD_11060.
- L-Glutamate 5-semialdehyde => L-Glutamate. L-Glutamate 5-semialdehyde + NAD+ + H2O <=> L-Glutamate + NADH + H+ (R00245, EC 1.2.1.88). Catalysed by RHH-type transcriptional regulator, proline utilization regulon repressor / proline dehydrogenase / delta 1-pyrroline-5-carboxylate dehydrogenase: SAMD_64760.
- (S)-1-Pyrroline-5-carboxylate => L-Glutamate. (S)-1-Pyrroline-5-carboxylate + NAD+ + 2 H2O <=> L-Glutamate + NADH + H+ (R00707, EC 1.2.1.88). Catalysed by RHH-type transcriptional regulator, proline utilization regulon repressor / proline dehydrogenase / delta 1-pyrroline-5-carboxylate dehydrogenase: SAMD_64760.
- L-1-Pyrroline-3-hydroxy-5-carboxylate => Hydroxyproline. Hydroxyproline + NAD+ <=> L-1-Pyrroline-3-hydroxy-5-carboxylate + NADH + H+ (R03291, EC 1.5.1.2). Catalysed by pyrroline-5-carboxylate reductase: SAMD_20050.
- L-1-Pyrroline-3-hydroxy-5-carboxylate => Hydroxyproline. Hydroxyproline + NADP+ <=> L-1-Pyrroline-3-hydroxy-5-carboxylate + NADPH + H+ (R03293, EC 1.5.1.2). Catalysed by pyrroline-5-carboxylate reductase: SAMD_20050.
- L-4-Hydroxyglutamate semialdehyde => L-erythro-4-Hydroxyglutamate. L-erythro-4-Hydroxyglutamate + NADH + H+ <=> L-4-Hydroxyglutamate semialdehyde + NAD+ + H2O (R05051, EC 1.2.1.88). Catalysed by RHH-type transcriptional regulator, proline utilization regulon repressor / proline dehydrogenase / delta 1-pyrroline-5-carboxylate dehydrogenase: SAMD_64760.
- L-erythro-4-Hydroxyglutamate => (4R)-4-Hydroxy-2-oxoglutarate. L-erythro-4-Hydroxyglutamate + 2-Oxoglutarate <=> (4R)-4-Hydroxy-2-oxoglutarate + L-Glutamate (R05052, EC 2.6.1.1). Catalysed by aspartate aminotransferase: SAMD_55670.
- L-1-Pyrroline-3-hydroxy-5-carboxylate => L-erythro-4-Hydroxyglutamate. L-1-Pyrroline-3-hydroxy-5-carboxylate + NAD+ + 2 H2O <=> L-erythro-4-Hydroxyglutamate + NADH + H+ (R04444, EC 1.2.1.88). Catalysed by RHH-type transcriptional regulator, proline utilization regulon repressor / proline dehydrogenase / delta 1-pyrroline-5-carboxylate dehydrogenase: SAMD_64760.
- L-1-Pyrroline-3-hydroxy-5-carboxylate => L-erythro-4-Hydroxyglutamate. L-1-Pyrroline-3-hydroxy-5-carboxylate + NADP+ + 2 H2O <=> L-erythro-4-Hydroxyglutamate + NADPH + H+ (R04445, EC 1.2.1.88). Catalysed by RHH-type transcriptional regulator, proline utilization regulon repressor / proline dehydrogenase / delta 1-pyrroline-5-carboxylate dehydrogenase: SAMD_64760.
- D-Proline => 1-Pyrroline-2-carboxylate. D-Proline + Oxygen <=> 1-Pyrroline-2-carboxylate + Hydrogen peroxide (R02894, EC 1.4.3.3). Catalysed by D-amino-acid oxidase: aao (SAMD_20300).
- L-Ornithine <=> L-Proline. L-Ornithine <=> L-Proline + Ammonia (R00671, EC 4.3.1.12). Catalysed by arginine dihydrolase / ornithine cyclodeaminase: SAMD_52090.
- Peptide => L-Proline. Peptide + H2O <=> L-Proline + Peptide (R00135, EC 3.4.11.5). Catalysed by proline iminopeptidase: SAMD_52490, SAMD_81360.

Modules complete in this genome
- GABA biosynthesis, eukaryotes, putrescine => GABA (M00135)
- Proline biosynthesis, glutamate => proline (M00015)
- Proline degradation, proline => glutamate (M00970)
